Gut microbiome atlas model msp_1837: Pentose phosphate pathway
Organism: unclassified Alistipes (metagenomic species pangenome msp_1837)
17 reactions.
The model file names no subsystems; reactions are grouped by the subsystem or pathway that their identifiers have in BiGG, VMH, KEGG or MetaCyc, so a group may be only a fragment of its pathway.

1. ATP:D-ribose 5-phosphotransferase (rxn00772), EC 2.7.1.15
   ATP + D-Ribose → ADP + ribose-5-phosphate  (cytosol)

2. ATP:D-ribose-5-phosphate pyrophosphotransferase (rxn00770), EC 2.7.6.1
   ATP + ribose-5-phosphate → AMP + PRPP  (cytosol)

3. D-Ribose-5-phosphate ketol-isomerase (rxn00777), EC 5.3.1.6
   ribose-5-phosphate ⇌ D-Ribulose5-phosphate  (cytosol)

4. D-Ribulose-5-phosphate 3-epimerase (rxn01116), EC 5.1.3.1
   D-Ribulose5-phosphate ⇌ D-Xylulose5-phosphate  (cytosol)

5. D-arabino-3-Hexulose 6-phosphate formaldehyde-lyase (rxn03643), EC 4.1.2.-
   Formaldehyde + D-Ribulose5-phosphate → D-arabino-6-Phospho-hex-3-ulose  (cytosol)

6. D-Ribose 1,5-phosphomutase (rxn00778), EC 5.4.2.2, 5.4.2.7
   Ribose 1-phosphate ⇌ ribose-5-phosphate  (cytosol)

7. 2-Deoxy-D-ribose-5-phosphate acetaldehyde-lyase (rxn00784), EC 4.1.2.4
   deoxyribose-5-phosphate ⇌ Acetaldehyde + Glyceraldehyde3-phosphate  (cytosol)

8. Sedoheptulose-7-phosphate:D-glyceraldehyde-3-phosphate (rxn01200), EC 2.2.1.1
   Glyceraldehyde3-phosphate + Sedoheptulose7-phosphate → ribose-5-phosphate + D-Xylulose5-phosphate  (cytosol)

9. Sedoheptulose-7-phosphate:D-glyceraldehyde-3-phosphate (rxn01333), EC 2.2.1.2
   Glyceraldehyde3-phosphate + Sedoheptulose7-phosphate ⇌ D-fructose-6-phosphate + D-Erythrose4-phosphate  (cytosol)

10. 2-dehydro-3-deoxy-D-gluconate-6-phosphate (rxn03884), EC 4.1.2.14
   2-Keto-3-deoxy-6-phosphogluconate ⇌ Pyruvate + Glyceraldehyde3-phosphate  (cytosol)

11. beta-D-Glucose:NAD+ 1-oxoreductase (rxn01108), EC 1.1.1.47
   NAD + beta-D-Glucose ⇌ NADH + H+ + Gluconolactone  (cytosol)

12. beta-D-Glucose:NADP+ 1-oxoreductase (rxn01109), EC 1.1.1.47
   NADP + beta-D-Glucose ⇌ NADPH + H+ + Gluconolactone  (cytosol)

13. ATP:2-dehydro-3-deoxy-D-gluconate 6-phosphotransferase (rxn01123), EC 2.7.1.45
   ATP + 2-keto-3-deoxygluconate → ADP + 2-Keto-3-deoxy-6-phosphogluconate  (cytosol)

14. 6-Phospho-D-glucono-1,5-lactone lactonohydrolase (rxn01476), EC 3.1.1.31
   H2O + 6-phospho-D-glucono-1-5-lactone → H+ + 6-Phospho-D-gluconate  (cytosol)

15. Deoxyribokinase (rxn01987), EC 2.7.1.15
   ADP + deoxyribose-5-phosphate ⇌ ATP + Thyminose  (cytosol)

16. glyceraldehyde ferredoxin oxidoreductase (rxn14108), EC 1.2.7.5
   H2O + D-Glyceraldehyde + Oxidizedferredoxin ⇌ H+ + Glycerate + Reducedferredoxin  (cytosol)

17. glycerate kinase (rxn08647), EC 2.7.1.31
   ATP + Glycerate → ADP + 2-Phospho-D-glycerate  (cytosol)